Organism: Atopobium oral taxon 416 W9116, genome GCF_018128285.1 (Actinomycetota); 5 of 12 orthologous groups of one pathway present.

- RlmK, 23S rRNA G2069 N7-methylase RlmK or C1962 C5-methylase RlmI (COG1092; EC 2.1.1.264): J4859_RS06205 (WP_212334283.1, 428 aa), J4859_RS10260 (WP_212329605.1, 751 aa), J4859_RS15370 (WP_256436892.1, 200 aa)
  guanosine(2069) in 23S rRNA + S-adenosyl-L-methionine = N(2)-methylguanosine(2069) in 23S rRNA + S-adenosyl-L-homocysteine + H(+)
- RlmL, 23S rRNA G2445 N2-methylase RlmL (COG0116; EC 2.1.1.173): J4859_RS10260 (WP_212329605.1, 751 aa)
  guanosine(2445) in 23S rRNA + S-adenosyl-L-methionine = N(2)-methylguanosine(2445) in 23S rRNA + S-adenosyl-L-homocysteine + H(+)
- RlmN, 23S rRNA A2503 and tRNA A37 adenine C2-methylase RlmN (COG0820; EC 2.1.1.192): J4859_RS00130 (WP_212331550.1, 356 aa)
  (1) adenosine(2503) in 23S rRNA + 2 reduced [2Fe-2S]-[ferredoxin] + 2 S-adenosyl-L-methionine = 2-methyladenosine(2503) in 23S rRNA + 5'-deoxyadenosine + L-methionine + 2 oxidized [2Fe-2S]-[ferredoxin] + S-adenosyl-L-homocysteine. (2) adenosine(37) in tRNA + 2 reduced [2Fe-2S]-[ferredoxin] + 2 S-adenosyl-L-methionine = 2-methyladenosine(37) in tRNA + 5'-deoxyadenosine + L-methionine + 2 oxidized [2Fe-2S]-[ferredoxin] + S-adenosyl-L-homocysteine
- RlhA, 23S rRNA C2501 and tRNA U34 5'-hydroxylation protein RlhA/YrrN/YrrO (COG0826): J4859_RS07010 (WP_212334615.1, 375 aa), J4859_RS10205 (WP_212329596.1, 833 aa)
- RluA, 23S rRNA- or tRNA-specific pseudouridine synthase RluA (COG0564; EC 5.4.99.28;EC 5.4.99.29): J4859_RS08345 (WP_212328957.1, 339 aa), J4859_RS12160 (WP_249113642.1, 346 aa)
  uridine(32) in tRNA = pseudouridine(32) in tRNA; uridine(746) in 23S rRNA = pseudouridine(746) in 23S rRNA
Not found in this genome: RlmE (COG0293), RlmF (COG3129), RlmH (COG1576), RlmJ (COG2961), RlmM (COG2933), MrnC (COG1939), YhaM (COG3481)

Pathway or system: 23S rRNA modification.
